Clusters of the STRING functional association network
Organism: Kerstersia gyiorum

Mostly uncharacterized, incl. Gram-negative porin, and TPR repeat: KKO73405.1 (Spermidine synthase); lapB (Membrane protein); KKO72901.1 (Membrane protein); KKO73042.1 (Major facilitator transporter); KKO73065.1 (Hypothetical protein); KKO73106.1 (Hypothetical protein); KKO73474.1 (Porin); UbiB (Ubiquinone biosynthesis protein UbiB); KKO73488.1 (Hypothetical protein); KKO73252.1 (Membrane protein); KKO72603.1 (Hypothetical protein); KKO72640.1 (Hypothetical protein); KKO72154.1 (Phasin (PHA-granule associated protein)); KKO72211.1 (Hypothetical protein); KKO72052.1 (Hypothetical protein); KKO71753.1 (Hypothetical protein); KKO71881.1 (Nicotinate phosphoribosyltransferase); KKO71234.1 (Hypothetical protein); KKO71151.1 (acetyl-CoA carboxylase carboxyl transferase subunit alpha); KKO71183.1 (Hypothetical protein); KKO70963.1 (Hypothetical protein); KKO70716.1 (Glycosyltransferase); KKO70717.1 (Multidrug transporter MatE); KKO70740.1 (Hypothetical protein); KKO70595.1 (Hypothetical protein); KKO70425.1 (Thiol-disulfide isomerase)
Mixed, incl. Gram-negative porin, and Ubiquinone metabolic process: KKO73065.1 (Hypothetical protein); KKO73106.1 (Hypothetical protein); KKO73474.1 (Porin); UbiB (Ubiquinone biosynthesis protein UbiB); KKO73488.1 (Hypothetical protein); KKO73252.1 (Membrane protein); KKO72603.1 (Hypothetical protein); KKO72640.1 (Hypothetical protein); KKO72154.1 (Phasin (PHA-granule associated protein)); KKO72211.1 (Hypothetical protein); KKO71753.1 (Hypothetical protein); KKO71881.1 (Nicotinate phosphoribosyltransferase); KKO71234.1 (Hypothetical protein); KKO71151.1 (acetyl-CoA carboxylase carboxyl transferase subunit alpha); KKO71183.1 (Hypothetical protein); KKO70963.1 (Hypothetical protein); KKO70716.1 (Glycosyltransferase); KKO70717.1 (Multidrug transporter MatE); KKO70740.1 (Hypothetical protein); KKO70595.1 (Hypothetical protein); KKO70425.1 (Thiol-disulfide isomerase)
Mixed, incl. Gram-negative porin, and Thioredoxin: KKO73065.1 (Hypothetical protein); KKO73106.1 (Hypothetical protein); KKO73474.1 (Porin); KKO72603.1 (Hypothetical protein); KKO72640.1 (Hypothetical protein); KKO72154.1 (Phasin (PHA-granule associated protein)); KKO72211.1 (Hypothetical protein); KKO71753.1 (Hypothetical protein); KKO71881.1 (Nicotinate phosphoribosyltransferase); KKO71234.1 (Hypothetical protein); KKO71151.1 (acetyl-CoA carboxylase carboxyl transferase subunit alpha); KKO71183.1 (Hypothetical protein); KKO70963.1 (Hypothetical protein); KKO70740.1 (Hypothetical protein); KKO70595.1 (Hypothetical protein); KKO70425.1 (Thiol-disulfide isomerase)
Mixed, incl. Transglycosylase SLT domain, and Dicarboxylic acid metabolic process: KKO73106.1 (Hypothetical protein); KKO72603.1 (Hypothetical protein); KKO72640.1 (Hypothetical protein); KKO71753.1 (Hypothetical protein); KKO71183.1 (Hypothetical protein); KKO70963.1 (Hypothetical protein)
Gram-negative porin, and Thioredoxin: KKO73474.1 (Porin); KKO72211.1 (Hypothetical protein); KKO70740.1 (Hypothetical protein); KKO70595.1 (Hypothetical protein); KKO70425.1 (Thiol-disulfide isomerase)
TPR repeat, and Spermidine metabolic process: KKO73405.1 (Spermidine synthase); lapB (Membrane protein); KKO72901.1 (Membrane protein); KKO73042.1 (Major facilitator transporter); KKO72052.1 (Hypothetical protein)
Mixed, incl. AzlC protein, and Branched-chain amino acid transport, AzlD: KKO70427.1 (Membrane protein); KKO70486.1 (Membrane protein); KKO70428.1 (Hypothetical protein); KKO70429.1 (Ketosteroid isomerase); KKO70430.1 (Alpha/beta hydrolase)
Mostly uncharacterized, incl. WG containing repeat, and PD-(D/E)XK nuclease superfamily: KKO72880.1 (Hypothetical protein); KKO73096.1 (Glycosyl hydrolase); KKO73463.1 (Hypothetical protein); KKO73469.1 (Membrane protein); KKO73140.1 (Hypothetical protein); KKO73141.1 (Surface antigen); ApbC (ATP-binding protein); KKO73143.1 (Hypothetical protein); KKO72278.1 (Sulfatase); KKO72672.1 (Hypothetical protein); KKO72069.1 (Peptidase C45); KKO72112.1 (Membrane protein); KKO72236.1 (Membrane protein); KKO72157.1 (Membrane protein); KKO72042.1 (Nuclease); KKO71950.1 (Hypothetical protein); KKO70866.1 (Hypothetical protein); KKO70867.1 (Hypothetical protein); KKO70905.1 (Hypothetical protein); smg (Hypothetical protein); KKO70593.1 (Hypothetical protein); KKO70464.1 (Adenylate cyclase); KKO70468.1 (Hypothetical protein); KKO70386.1 (Hypothetical protein)
Mixed, incl. WG containing repeat, and PD-(D/E)XK nuclease superfamily: KKO72880.1 (Hypothetical protein); KKO73096.1 (Glycosyl hydrolase); KKO73463.1 (Hypothetical protein); KKO72278.1 (Sulfatase); KKO72672.1 (Hypothetical protein); KKO72069.1 (Peptidase C45); KKO72112.1 (Membrane protein); KKO72236.1 (Membrane protein); KKO72157.1 (Membrane protein); KKO72042.1 (Nuclease); KKO71950.1 (Hypothetical protein); KKO70866.1 (Hypothetical protein); KKO70867.1 (Hypothetical protein); KKO70905.1 (Hypothetical protein); smg (Hypothetical protein); KKO70593.1 (Hypothetical protein); KKO70464.1 (Adenylate cyclase); KKO70468.1 (Hypothetical protein); KKO70386.1 (Hypothetical protein)
Mixed, incl. PD-(D/E)XK nuclease superfamily, and Lipid degradation: KKO72880.1 (Hypothetical protein); KKO73096.1 (Glycosyl hydrolase); KKO73463.1 (Hypothetical protein); KKO72672.1 (Hypothetical protein); KKO72112.1 (Membrane protein); KKO72236.1 (Membrane protein); KKO72157.1 (Membrane protein); KKO72042.1 (Nuclease); KKO71950.1 (Hypothetical protein); KKO70593.1 (Hypothetical protein); KKO70464.1 (Adenylate cyclase); KKO70468.1 (Hypothetical protein); KKO70386.1 (Hypothetical protein)
Mixed, incl. CAAX-box protein maturation, and Glycoside hydrolase superfamily: KKO73096.1 (Glycosyl hydrolase); KKO73463.1 (Hypothetical protein); KKO72672.1 (Hypothetical protein); KKO72157.1 (Membrane protein); KKO70593.1 (Hypothetical protein); KKO70386.1 (Hypothetical protein)
Mixed, incl. MIP18 family-like, and Bacterial surface antigen (D15): KKO73469.1 (Membrane protein); KKO73140.1 (Hypothetical protein); KKO73141.1 (Surface antigen); ApbC (ATP-binding protein); KKO73143.1 (Hypothetical protein)
Mixed, incl. Lipopolysaccharide biosynthesis, and Gram-negative-bacterium-type cell outer membrane assembly: kdsB (3-deoxy-manno-octulosonate cytidylyltransferase); kdsA (2-dehydro-3-deoxyphosphooctonate aldolase); BamC (Lipoprotein); lptE (Hypothetical protein); LptF (Permease); KKO73439.1 (Hypothetical protein); lpxC (UDP-3-O-(3-hydroxymyristoyl) glucosamine N-acyltransferase); RfaE2 (Hypothetical protein); KKO73307.1 (Acylates the intermediate (KDO)2-lipid IVA to form (KDO)2-(lauroyl)-li); KKO73308.1 (Acyltransferase); KKO73514.1 (3-deoxy-D-manno-octulosonic acid transferase); WaaC (Heptosyltransferase); lpxK (Tetraacyldisaccharide 4'-kinase); bamB (Quinoprotein); KKO72452.1 (Membrane protein); KKO72525.1 (D,D-heptose 1,7-bisphosphate phosphatase); surA (Hypothetical protein); lptD (LPS biosynthesis protein); KKO72221.1 (Hypothetical protein); KKO72098.1 (Biopolymer transporter ExbD); KKO72232.1 (Flagellar motor protein MotA); KKO72099.1 (Hypothetical protein); bamD (Competence protein ComL); lpxH (UDP-2,3-diacylglucosamine hydrolase); glnE (Glutamine-synthetase); KKO71730.1 (Hypothetical protein); KKO71626.1 (Hypothetical protein); KKO71627.1 (3-deoxy-D-manno-octulosonate 8-phosphate phosphatase); LptC (Hypothetical protein); lptA (Hypothetical protein); LptB (Sugar ABC transporter ATP-binding protein); gmhA (Phosphoheptose isomerase); lpxB (lipid-A-disaccharide synthase); lpxA (UDP-N-acetylglucosamine acyltransferase); fabZ (3-hydroxymyristoyl-ACP dehydratase); lpxD (UDP-N-acetylglucosamine acyltransferase); bamA (Membrane protein); LptG (Membrane protein); KKO71057.1 (Hypothetical protein); msbA (Lipid transporter ATP-binding/permease); KKO70807.1 (Heptosyltransferase); KKO70714.1 (Membrane protein); bamE (Hypothetical protein); tolB (Translocation protein TolB); pal (Membrane protein); cpoB (Hypothetical protein); KKO70488.1 (Exported peptidase); KKO70436.1 (Hypothetical protein); LolB (Hypothetical protein); KKO70390.1 (Hypothetical protein); mutM (formamidopyrimidine-DNA glycosylase); ZapA (Cell division protein ZapA); KKO70402.1 (Hypothetical protein); rppH (RNA pyrophosphohydrolase); YbgC (Hypothetical protein); tolQ (Protein tolQ); KKO70407.1 (Biopolymer transporter ExbD); KKO70408.1 (Hypothetical protein)
Mixed, incl. Gram-negative-bacterium-type cell outer membrane assembly, and Protein transport: BamC (Lipoprotein); lptE (Hypothetical protein); LptF (Permease); bamB (Quinoprotein); KKO72452.1 (Membrane protein); surA (Hypothetical protein); lptD (LPS biosynthesis protein); KKO72221.1 (Hypothetical protein); KKO72098.1 (Biopolymer transporter ExbD); KKO72232.1 (Flagellar motor protein MotA); KKO72099.1 (Hypothetical protein); bamD (Competence protein ComL); glnE (Glutamine-synthetase); KKO71730.1 (Hypothetical protein); LptC (Hypothetical protein); lptA (Hypothetical protein); LptB (Sugar ABC transporter ATP-binding protein); bamA (Membrane protein); LptG (Membrane protein); bamE (Hypothetical protein); tolB (Translocation protein TolB); pal (Membrane protein); cpoB (Hypothetical protein); LolB (Hypothetical protein); KKO70390.1 (Hypothetical protein); mutM (formamidopyrimidine-DNA glycosylase); ZapA (Cell division protein ZapA); KKO70402.1 (Hypothetical protein); rppH (RNA pyrophosphohydrolase); YbgC (Hypothetical protein); tolQ (Protein tolQ); KKO70407.1 (Biopolymer transporter ExbD); KKO70408.1 (Hypothetical protein)
Mixed, incl. Gram-negative-bacterium-type cell outer membrane assembly, and Permease LptG/LptF-related: BamC (Lipoprotein); lptE (Hypothetical protein); LptF (Permease); bamB (Quinoprotein); KKO72452.1 (Membrane protein); surA (Hypothetical protein); lptD (LPS biosynthesis protein); KKO72221.1 (Hypothetical protein); bamD (Competence protein ComL); glnE (Glutamine-synthetase); KKO71730.1 (Hypothetical protein); LptC (Hypothetical protein); lptA (Hypothetical protein); LptB (Sugar ABC transporter ATP-binding protein); bamA (Membrane protein); LptG (Membrane protein); bamE (Hypothetical protein); LolB (Hypothetical protein); KKO70390.1 (Hypothetical protein); mutM (formamidopyrimidine-DNA glycosylase)
Gram-negative-bacterium-type cell outer membrane assembly, and Permease LptG/LptF-related: BamC (Lipoprotein); lptE (Hypothetical protein); LptF (Permease); bamB (Quinoprotein); KKO72452.1 (Membrane protein); surA (Hypothetical protein); lptD (LPS biosynthesis protein); KKO72221.1 (Hypothetical protein); bamD (Competence protein ComL); LptC (Hypothetical protein); lptA (Hypothetical protein); LptB (Sugar ABC transporter ATP-binding protein); bamA (Membrane protein); LptG (Membrane protein); bamE (Hypothetical protein)
Protein insertion into membrane: BamC (Lipoprotein); bamB (Quinoprotein); KKO72452.1 (Membrane protein); bamD (Competence protein ComL); bamA (Membrane protein); bamE (Hypothetical protein)
Ribosome: rplS (50S ribosomal protein L19); rpmF (Some L32 proteins have zinc finger motifs consisting of CXXC while oth); rplU (50S ribosomal protein L21); rpmA (50S ribosomal protein L27); rplT (50S ribosomal protein L20); rpmI (50S ribosomal protein L35); rplI (50S ribosomal protein L9); rpsR (30S ribosomal protein S18); rpmJ (50S ribosomal protein L36); rplY (50S ribosomal protein L25)
Permease LptG/LptF-related, and Lipopolysaccharide transport: LptF (Permease); LptC (Hypothetical protein); lptA (Hypothetical protein); LptB (Sugar ABC transporter ATP-binding protein); LptG (Membrane protein)
Translation protein SH3-like domain superfamily, and rRNA-binding: rplS (50S ribosomal protein L19); rplU (50S ribosomal protein L21); rpmA (50S ribosomal protein L27); rplI (50S ribosomal protein L9); rpsR (30S ribosomal protein S18)
Mixed, incl. Energy transducer activity, and Biopolymer transport protein ExbD/TolR: KKO72098.1 (Biopolymer transporter ExbD); KKO72232.1 (Flagellar motor protein MotA); KKO72099.1 (Hypothetical protein); tolB (Translocation protein TolB); pal (Membrane protein); cpoB (Hypothetical protein); ZapA (Cell division protein ZapA); KKO70402.1 (Hypothetical protein); rppH (RNA pyrophosphohydrolase); YbgC (Hypothetical protein); tolQ (Protein tolQ); KKO70407.1 (Biopolymer transporter ExbD); KKO70408.1 (Hypothetical protein)
Mixed, incl. Outer membrane lipoprotein BamD-like, and Outer membrane protein, OmpA-like, conserved site: tolB (Translocation protein TolB); pal (Membrane protein); cpoB (Hypothetical protein); YbgC (Hypothetical protein); tolQ (Protein tolQ); KKO70407.1 (Biopolymer transporter ExbD); KKO70408.1 (Hypothetical protein)
Lipopolysaccharide biosynthesis: kdsB (3-deoxy-manno-octulosonate cytidylyltransferase); kdsA (2-dehydro-3-deoxyphosphooctonate aldolase); KKO73439.1 (Hypothetical protein); lpxC (UDP-3-O-(3-hydroxymyristoyl) glucosamine N-acyltransferase); RfaE2 (Hypothetical protein); KKO73307.1 (Acylates the intermediate (KDO)2-lipid IVA to form (KDO)2-(lauroyl)-li); KKO73308.1 (Acyltransferase); KKO73514.1 (3-deoxy-D-manno-octulosonic acid transferase); WaaC (Heptosyltransferase); lpxK (Tetraacyldisaccharide 4'-kinase); KKO72525.1 (D,D-heptose 1,7-bisphosphate phosphatase); lpxH (UDP-2,3-diacylglucosamine hydrolase); KKO71626.1 (Hypothetical protein); KKO71627.1 (3-deoxy-D-manno-octulosonate 8-phosphate phosphatase); gmhA (Phosphoheptose isomerase); lpxB (lipid-A-disaccharide synthase); lpxA (UDP-N-acetylglucosamine acyltransferase); fabZ (3-hydroxymyristoyl-ACP dehydratase); lpxD (UDP-N-acetylglucosamine acyltransferase); KKO71057.1 (Hypothetical protein); KKO70807.1 (Heptosyltransferase)
Lipopolysaccharide biosynthesis: kdsB (3-deoxy-manno-octulosonate cytidylyltransferase); kdsA (2-dehydro-3-deoxyphosphooctonate aldolase); KKO73439.1 (Hypothetical protein); lpxC (UDP-3-O-(3-hydroxymyristoyl) glucosamine N-acyltransferase); KKO73307.1 (Acylates the intermediate (KDO)2-lipid IVA to form (KDO)2-(lauroyl)-li); KKO73308.1 (Acyltransferase); KKO73514.1 (3-deoxy-D-manno-octulosonic acid transferase); lpxK (Tetraacyldisaccharide 4'-kinase); lpxH (UDP-2,3-diacylglucosamine hydrolase); KKO71626.1 (Hypothetical protein); KKO71627.1 (3-deoxy-D-manno-octulosonate 8-phosphate phosphatase); lpxB (lipid-A-disaccharide synthase); lpxA (UDP-N-acetylglucosamine acyltransferase); fabZ (3-hydroxymyristoyl-ACP dehydratase); lpxD (UDP-N-acetylglucosamine acyltransferase)
Lipid A biosynthesis: lpxC (UDP-3-O-(3-hydroxymyristoyl) glucosamine N-acyltransferase); lpxH (UDP-2,3-diacylglucosamine hydrolase); lpxB (lipid-A-disaccharide synthase); lpxA (UDP-N-acetylglucosamine acyltransferase); fabZ (3-hydroxymyristoyl-ACP dehydratase); lpxD (UDP-N-acetylglucosamine acyltransferase)
Bacterial lipid A biosynthesis acyltransferase, and Glycosyl transferases group 1: KKO73439.1 (Hypothetical protein); KKO73307.1 (Acylates the intermediate (KDO)2-lipid IVA to form (KDO)2-(lauroyl)-li); KKO73308.1 (Acyltransferase); KKO73514.1 (3-deoxy-D-manno-octulosonic acid transferase); lpxK (Tetraacyldisaccharide 4'-kinase)
Glycosyl transferase, family 9, and Carbohydrate metabolism: RfaE2 (Hypothetical protein); WaaC (Heptosyltransferase); KKO72525.1 (D,D-heptose 1,7-bisphosphate phosphatase); gmhA (Phosphoheptose isomerase); KKO71057.1 (Hypothetical protein); KKO70807.1 (Heptosyltransferase)
Mixed, incl. SNARE associated Golgi protein, and Endonuclease/exonuclease/phosphatase: KKO73242.1 (Membrane protein); KKO73352.1 (Endonuclease); KKO73354.1 (Membrane protein); KKO73355.1 (Hypothetical protein); KKO71368.1 (Membrane protein)
Mostly uncharacterized, incl. RNA methyltransferase activity, and 4Fe-4S ferredoxin, iron-sulphur binding, conserved site: MltB (Hypothetical protein); KKO73026.1 (Aminoacrylate peracid reductase); KKO73028.1 (Ferredoxin); RsxB (Ferredoxin); KKO73298.1 (Hypothetical protein); KKO73503.1 (tRNA CCA-pyrophosphorylase); KKO73299.1 (Lytic transglycosylase); KKO73300.1 (Hypothetical protein); KKO72231.1 (Hypothetical protein); KKO71894.1 (Hypothetical protein); KKO71895.1 (Alkyl hydroperoxide reductase); KKO71896.1 (Phosphate starvation protein PhoH); KKO71932.1 (Hypothetical protein); rlmE (Ribosomal RNA large subunit methyltransferase E); KKO71937.1 (Hypothetical protein); KKO72054.1 (RNA methyltransferase); KKO71643.1 (Hypothetical protein); KKO71242.1 (Hypothetical protein); KKO71243.1 (Cyclase); KKO71080.1 (Methyltransferase); mscL (Large-conductance mechanosensitive channel); KKO70995.1 (Glutathione S-transferase); KKO71066.1 (Peptidase); KKO70996.1 (Hypothetical protein); KKO70777.1 (Hypothetical protein); KKO70528.1 (Iron transporter); KKO70271.1 (Hypothetical protein)
Mostly uncharacterized, incl. BON domain, and AAA domain: KKO73298.1 (Hypothetical protein); KKO73503.1 (tRNA CCA-pyrophosphorylase); KKO73299.1 (Lytic transglycosylase); KKO73300.1 (Hypothetical protein); KKO72231.1 (Hypothetical protein); KKO71894.1 (Hypothetical protein); KKO71895.1 (Alkyl hydroperoxide reductase); KKO71896.1 (Phosphate starvation protein PhoH); KKO71643.1 (Hypothetical protein); KKO71242.1 (Hypothetical protein); KKO71243.1 (Cyclase); KKO71080.1 (Methyltransferase); mscL (Large-conductance mechanosensitive channel); KKO70995.1 (Glutathione S-transferase); KKO71066.1 (Peptidase); KKO70996.1 (Hypothetical protein); KKO70777.1 (Hypothetical protein); KKO70528.1 (Iron transporter); KKO70271.1 (Hypothetical protein)
Mixed, incl. AAA domain, and AhpC/TSA family: KKO73298.1 (Hypothetical protein); KKO72231.1 (Hypothetical protein); KKO71894.1 (Hypothetical protein); KKO71895.1 (Alkyl hydroperoxide reductase); KKO71896.1 (Phosphate starvation protein PhoH); KKO71080.1 (Methyltransferase); KKO70777.1 (Hypothetical protein)
Mixed, incl. BON domain, and Regulation of protein catabolic process: KKO71643.1 (Hypothetical protein); mscL (Large-conductance mechanosensitive channel); KKO70995.1 (Glutathione S-transferase); KKO71066.1 (Peptidase); KKO70996.1 (Hypothetical protein)
Mixed, incl. RNA capping, and RNA 2-O-methyltransferase activity: MltB (Hypothetical protein); KKO71932.1 (Hypothetical protein); rlmE (Ribosomal RNA large subunit methyltransferase E); KKO71937.1 (Hypothetical protein); KKO72054.1 (RNA methyltransferase)
Mixed, incl. Protein secretion, and Pilus assembly: KKO73413.1 (Hypothetical protein); KKO72905.1 (Hypothetical protein); KKO72562.1 (Hypothetical protein); KKO72599.1 (Hypothetical protein); KKO72765.1 (Fimbrial protein); KKO72766.1 (Hypothetical protein); KKO72767.1 (Hypothetical protein); KKO72600.1 (Hypothetical protein); KKO72601.1 (Hypothetical protein); KKO72768.1 (Lipoprotein); KKO72769.1 (Hypothetical protein); nagZ (Beta-hexosaminidase); acpS (ACP synthase); KKO72044.1 (Hypothetical protein); GspG (Hypothetical protein); GspH (Hypothetical protein); GspI (General secretion pathway protein GspI); KKO71962.1 (Hypothetical protein); KKO72045.1 (General secretion pathway protein GspK); KKO71963.1 (Hypothetical protein); KKO71964.1 (Hypothetical protein); GspD (General secretion pathway protein GspD); GspE (General secretion pathway protein GspE); GspF (General secretion pathway protein GspF); zapD (Cell division protein ZapD); coaE (dephospho-CoA kinase); KKO71145.1 (Hypothetical protein); KKO71146.1 (Hypothetical protein); KKO71147.1 (MFS transporter); orn (Oligoribonuclease); KKO70719.1 (Peptidase M48); rsgA (GTPase RsgA)
Mixed, incl. Protein secretion by the type II secretion system, and Pilus assembly: KKO73413.1 (Hypothetical protein); KKO72905.1 (Hypothetical protein); KKO72562.1 (Hypothetical protein); KKO72599.1 (Hypothetical protein); KKO72765.1 (Fimbrial protein); KKO72766.1 (Hypothetical protein); KKO72767.1 (Hypothetical protein); KKO72600.1 (Hypothetical protein); KKO72601.1 (Hypothetical protein); KKO72768.1 (Lipoprotein); KKO72769.1 (Hypothetical protein); KKO72044.1 (Hypothetical protein); GspG (Hypothetical protein); GspH (Hypothetical protein); GspI (General secretion pathway protein GspI); KKO71962.1 (Hypothetical protein); KKO72045.1 (General secretion pathway protein GspK); KKO71963.1 (Hypothetical protein); KKO71964.1 (Hypothetical protein); GspD (General secretion pathway protein GspD); GspE (General secretion pathway protein GspE); GspF (General secretion pathway protein GspF)
Pilin-like, and Bacterial secretion system: GspG (Hypothetical protein); GspH (Hypothetical protein); GspI (General secretion pathway protein GspI); KKO71962.1 (Hypothetical protein); KKO72045.1 (General secretion pathway protein GspK); KKO71963.1 (Hypothetical protein); KKO71964.1 (Hypothetical protein); GspD (General secretion pathway protein GspD); GspE (General secretion pathway protein GspE); GspF (General secretion pathway protein GspF)
Prokaryotic N-terminal methylation motif: GspG (Hypothetical protein); GspH (Hypothetical protein); GspI (General secretion pathway protein GspI); KKO71962.1 (Hypothetical protein); KKO72045.1 (General secretion pathway protein GspK)
Mixed, incl. Pilus assembly, and Conjugal transfer protein: KKO72599.1 (Hypothetical protein); KKO72765.1 (Fimbrial protein); KKO72766.1 (Hypothetical protein); KKO72767.1 (Hypothetical protein); KKO72600.1 (Hypothetical protein); KKO72601.1 (Hypothetical protein); KKO72768.1 (Lipoprotein); KKO72769.1 (Hypothetical protein)
Mixed, incl. CAAX-box protein maturation, and Glycoside hydrolase superfamily: nagZ (Beta-hexosaminidase); acpS (ACP synthase); zapD (Cell division protein ZapD); coaE (dephospho-CoA kinase); KKO71145.1 (Hypothetical protein); KKO71146.1 (Hypothetical protein); KKO71147.1 (MFS transporter); orn (Oligoribonuclease); KKO70719.1 (Peptidase M48); rsgA (GTPase RsgA)
Mixed, incl. Aspartic-type peptidase activity, and Response to copper ion: zapD (Cell division protein ZapD); coaE (dephospho-CoA kinase); KKO71145.1 (Hypothetical protein); KKO71146.1 (Hypothetical protein); KKO71147.1 (MFS transporter)
